# Cysteine and methionine metabolism - Janibacter cremeus
KEGG pathway jcr00270
Organism: Janibacter cremeus (Prokaryotes > Bacteria > Actinomycetota > Janibacter)
Derived from the reference map by orthology, which does not show that the pathway is active here.
Class: Metabolism > Amino acid metabolism

Cysteine and methionine are sulfur-containing amino acids. Cysteine is synthesized from serine through different pathways in different organism groups. In bacteria and plants, cysteine is converted from serine (via acetylserine) by transfer of hydrogen sulfide. In animals, methionine-derived homocysteine is used as sulfur source and its condensation product with serine (cystathionine) is converted to cysteine. Cysteine is metabolized to pyruvate in multiple routes. Methionine is an essential amino acid, which animals cannot synthesize. In bacteria and plants, methionine is synthesized from aspartate. S-Adenosylmethionine (SAM), synthesized from methionine and ATP, is a methyl group donor in many important transfer reactions including DNA methylation for regulation of gene expression. SAM may also be used to regenerate methionine in the methionine salvage pathway.

Methionine biosynthesis, aspartate => homoserine => methionine (module M00017, complete in this genome)
Step 1: L-Aspartate => 4-Phospho-L-aspartate. ATP + L-Aspartate <=> ADP + 4-Phospho-L-aspartate (R00480, EC 2.7.2.4). Catalysed by aspartate kinase: O9K63_09515.
Step 2: 4-Phospho-L-aspartate => L-Aspartate 4-semialdehyde. L-Aspartate 4-semialdehyde + Orthophosphate + NADP+ <=> 4-Phospho-L-aspartate + NADPH + H+ (R02291, EC 1.2.1.11). Catalysed by aspartate-semialdehyde dehydrogenase: O9K63_06195, O9K63_09510.
Step 3: L-Aspartate 4-semialdehyde <=> L-Homoserine. L-Homoserine + NAD+ <=> L-Aspartate 4-semialdehyde + NADH + H+ (R01773, EC 1.1.1.3). Catalysed by homoserine dehydrogenase: O9K63_00615. Alternatively: L-Homoserine + NADP+ <=> L-Aspartate 4-semialdehyde + NADPH + H+ (R01775, EC 1.1.1.3). Catalysed by homoserine dehydrogenase: O9K63_00615.
Step 4: L-Homoserine <=> O-Succinyl-L-homoserine. Succinyl-CoA + L-Homoserine <=> CoA + O-Succinyl-L-homoserine (R01777, EC 2.3.1.46). Catalysed by homoserine O-acetyltransferase/O-succinyltransferase: O9K63_02220.
Step 5: O-Succinyl-L-homoserine => L-Cystathionine. O-Succinyl-L-homoserine + L-Cysteine <=> L-Cystathionine + Succinate (R03260, EC 2.5.1.48). Catalysed by cystathionine gamma-synthase: O9K63_01235, O9K63_08450.
Step 6: From the product of step 3: L-Homoserine => O-Phospho-L-homoserine. ATP + L-Homoserine <=> ADP + O-Phospho-L-homoserine (R01771, EC 2.7.1.39). Catalysed by homoserine kinase: thrB (O9K63_00625).
Step 7: O-Phospho-L-homoserine => L-Cystathionine. Reaction R13363. No gene is listed for this step.
Step 8: L-Cystathionine => L-Homocysteine. L-Cystathionine + H2O <=> L-Homocysteine + Ammonia + Pyruvate (R01286, EC 4.4.1.13). Catalysed by cysteine-S-conjugate beta-lyase: O9K63_04505.
Step 9: L-Homocysteine => L-Methionine. 5-Methyltetrahydrofolate + L-Homocysteine <=> Tetrahydrofolate + L-Methionine (R00946, EC 2.1.1.13). Catalysed by 5-methyltetrahydrofolate--homocysteine methyltransferase: metH (O9K63_04840).

Methionine degradation (module M00035, complete in this genome)
Step 1: L-Methionine => S-Adenosyl-L-methionine. Orthophosphate + Diphosphate + S-Adenosyl-L-methionine <=> ATP + L-Methionine + H2O (R00177, EC 2.5.1.6). Catalysed by S-adenosylmethionine synthetase: metK (O9K63_05475).
Step 2: S-Adenosyl-L-methionine => S-Adenosyl-L-homocysteine. S-Adenosyl-L-methionine + DNA cytosine <=> S-Adenosyl-L-homocysteine + 5-Methylcytosine in DNA (R04858, EC 2.1.1.37). Catalysed by DNA (cytosine-5)-methyltransferase 1: O9K63_02110.
Step 3: S-Adenosyl-L-homocysteine => L-Homocysteine. S-Adenosyl-L-homocysteine + H2O <=> Adenosine + L-Homocysteine (R00192, EC 3.13.2.1). Catalysed by adenosylhomocysteinase: ahcY (O9K63_07620).
Step 4: L-Serine + L-Homocysteine => L-Cystathionine. L-Serine + L-Homocysteine <=> L-Cystathionine + H2O (R01290, EC 4.2.1.22). Catalysed by cystathionine beta-synthase: O9K63_08455.

Cysteine biosynthesis, serine => cysteine (module M00021, complete in this genome)
Step 1: L-Serine <=> O-Acetyl-L-serine. L-Serine + Acetyl-CoA <=> O-Acetyl-L-serine + CoA (R00586, EC 2.3.1.30). Catalysed by serine O-acetyltransferase: cysE (O9K63_09830).
Step 2: O-Acetyl-L-serine + Hydrogen sulfide => L-Cysteine. O-Acetyl-L-serine + Hydrogen sulfide <=> L-Cysteine + Acetate (R00897, EC 2.5.1.47). Catalysed by cysteine synthase: cysK (O9K63_09835).

Further reactions
- 5'-Methylthioadenosine => 5-Methylthio-D-ribose. 5'-Methylthioadenosine + H2O <=> Adenine + 5-Methylthio-D-ribose (R01401, EC 3.2.2.9). Catalysed by adenosylhomocysteine nucleosidase: O9K63_11120.
- 5'-Methylthioadenosine => S-Methyl-5-thio-D-ribose 1-phosphate. 5'-Methylthioadenosine + Orthophosphate <=> Adenine + S-Methyl-5-thio-D-ribose 1-phosphate (R01402, EC 2.4.2.28). Catalysed by purine-nucleoside/S-methyl-5'-thioadenosine phosphorylase / adenosine deaminase: pgeF (O9K63_02325).
- S-Adenosyl-L-homocysteine => S-Ribosyl-L-homocysteine. S-Adenosyl-L-homocysteine + H2O <=> S-Ribosyl-L-homocysteine + Adenine (R00194, EC 3.2.2.9). Catalysed by adenosylhomocysteine nucleosidase: O9K63_11120.
- Methanethiol => L-Methionine. O-Acetyl-L-homoserine + Methanethiol <=> L-Methionine + Acetate (R00651, EC 2.5.1.49). Catalysed by O-acetylhomoserine (thiol)-lyase: O9K63_02160.
- L-Homoserine => O-Acetyl-L-homoserine. Acetyl-CoA + L-Homoserine <=> CoA + O-Acetyl-L-homoserine (R01776, EC 2.3.1.31). Catalysed by homoserine O-acetyltransferase/O-succinyltransferase: O9K63_02220.
- O-Acetyl-L-homoserine => L-Homocysteine. O-Acetyl-L-homoserine + Hydrogen sulfide <=> L-Homocysteine + Acetate (R01287, EC 2.5.1.49). Catalysed by O-acetylhomoserine (thiol)-lyase: O9K63_02160.
- O-Acetyl-L-homoserine => L-Homocysteine. O-Acetyl-L-homoserine + Thiosulfate + Thioredoxin + H+ <=> L-Homocysteine + Sulfite + Thioredoxin disulfide + Acetate (R02026). Catalysed by cystathionine gamma-synthase: O9K63_01235, O9K63_08450; O-acetylhomoserine (thiol)-lyase: O9K63_02160.
- O-Acetyl-L-homoserine => L-Cystathionine. O-Acetyl-L-homoserine + L-Cysteine <=> L-Cystathionine + Acetate (R03217, EC 2.5.1.48). Catalysed by cystathionine gamma-synthase: O9K63_01235, O9K63_08450.
- O-Succinyl-L-homoserine => 2-Oxobutanoate. O-Succinyl-L-homoserine + H2O <=> 2-Oxobutanoate + Succinate + Ammonia (R00999, EC 2.5.1.48). Catalysed by cystathionine gamma-synthase: O9K63_01235, O9K63_08450.
- 2-Oxobutanoate <=> (S)-2-Aminobutanoate. (S)-2-Aminobutanoate + 2-Oxoglutarate <=> 2-Oxobutanoate + L-Glutamate (R10991, EC 2.6.1.42). Catalysed by branched-chain amino acid aminotransferase: O9K63_01125, O9K63_04200.
- O-Succinyl-L-homoserine => L-Homocysteine. O-Succinyl-L-homoserine + Hydrogen sulfide <=> L-Homocysteine + Succinate (R01288, EC 2.5.1.48, 2.5.1.-). Catalysed by cystathionine gamma-synthase: O9K63_01235, O9K63_08450; O-succinylhomoserine sulfhydrylase: O9K63_05930.
- L-Cysteine <=> Pyruvate. L-Cysteine + H2O <=> Hydrogen sulfide + Pyruvate + Ammonia (R00782, EC 4.4.1.13). Catalysed by cysteine-S-conjugate beta-lyase: O9K63_04505.
- Mercaptopyruvate => Pyruvate. Mercaptopyruvate + Thioredoxin <=> Hydrogen sulfide + Pyruvate + Thioredoxin disulfide (R03105, EC 2.8.1.2). Catalysed by thiosulfate/3-mercaptopyruvate sulfurtransferase: O9K63_06125.
- L-Cysteine <=> D-Cysteine (R00903, EC 5.1.1.10). Catalysed by amino-acid racemase: O9K63_08260.
- L-Cystine => Thiocysteine. L-Cystine + H2O <=> Pyruvate + Ammonia + Thiocysteine (R02408, EC 4.4.1.13). Catalysed by cysteine-S-conjugate beta-lyase: O9K63_04505.
- L-Serine => Dehydroalanine. L-Serine <=> Dehydroalanine + H2O (R00590, EC 4.3.1.17). Catalysed by L-serine dehydratase: O9K63_02135.
- O-Phospho-L-serine <=> 3-Phosphonooxypyruvate. O-Phospho-L-serine + 2-Oxoglutarate <=> 3-Phosphonooxypyruvate + L-Glutamate (R04173, EC 2.6.1.52). Catalysed by phosphoserine aminotransferase: serC (O9K63_14490).
- 3-Phosphonooxypyruvate <=> 3-Phospho-D-glycerate. 3-Phospho-D-glycerate + NAD+ <=> 3-Phosphonooxypyruvate + NADH + H+ (R01513, EC 1.1.1.95). Catalysed by D-3-phosphoglycerate dehydrogenase / 2-oxoglutarate reductase: serA (O9K63_08265).
- O-Phospho-L-serine => L-Cysteine. O-Phospho-L-serine + Hydrogen sulfide <=> L-Cysteine + Orthophosphate (R07274, EC 2.5.1.47). Catalysed by cysteine synthase: cysK.
- O-Acetyl-L-serine => S-Sulfo-L-cysteine. O-Acetyl-L-serine + Thiosulfate <=> S-Sulfo-L-cysteine + Acetate (R03132, EC 2.5.1.144). Catalysed by S-sulfo-L-cysteine synthase (O-acetyl-L-serine-dependent): cysM (O9K63_06070).
- (2R)-3-Sulfolactate <=> 3-Sulfopyruvate. (2R)-3-Sulfolactate + NAD+ <=> 3-Sulfopyruvate + NADH + H+ (R07136, EC 1.1.1.37). Catalysed by malate dehydrogenase: O9K63_08015.

Compounds on the reference map, across all species
S-Adenosyl-L-methionine; S-Adenosyl-L-homocysteine; Pyruvate; L-Alanine; L-Aspartate; Glutathione; Sulfate; L-Serine; L-Methionine; Sulfite; L-Cysteine; 2-Oxobutanoate; L-Homocysteine; 5'-Methylthioadenosine; 3-Phospho-D-glycerate; L-Homoserine; Hydrogen sulfide; Methanethiol; L-Aspartate 4-semialdehyde; L-Cystine; L-Cysteate; 3-Sulfino-L-alanine; D-Cysteine; Mercaptopyruvate; O-Acetyl-L-serine; O-Phospho-L-serine; O-Acetyl-L-homoserine; O-Phospho-L-homoserine; O-Succinyl-L-homoserine; S-Adenosylmethioninamine; 4-Methylthio-2-oxobutanoic acid; 1-Aminocyclopropane-1-carboxylate; L-Homocystine; Thiocysteine; Dehydroalanine; L-Cystathionine; (S)-2-Aminobutanoate; L-Methionine S-oxide; 4-Phospho-L-aspartate; 5-Methylthio-D-ribose; N-Formylmethionine; 3-Phosphonooxypyruvate; S-Inosyl-L-homocysteine; S-Ribosyl-L-homocysteine; S-Methyl-5-thio-D-ribose 1-phosphate; S-Methyl-5-thio-D-ribulose 1-phosphate; Nicotianamine; Aminoacyl-L-methionine; S-Glutathionyl-L-cysteine; 3-Sulfinylpyruvate; 3-Sulfopyruvate; 3-Mercaptolactate; S-Sulfo-L-cysteine; Ethylene; 3-(Methylthio)propanoate; Sulfur dioxide; 1-Deoxy-D-xylulose 5-phosphate; HSO3-; (S)-3-Sulfolactate; (2R)-3-Sulfolactate; 1,2-Dihydroxy-5-(methylthio)pent-1-en-3-one; 2,3-Diketo-5-methylthiopentyl-1-phosphate; 2-Hydroxy-3-keto-5-methylthiopentenyl-1-phosphate; N-Acyl-L-homoserine lactone; 5'-S-Methyl-5'-thioinosine; gamma-L-Glutamyl-L-2-aminobutyrate; Ophthalmate; S-Methyl-1-thio-D-xylulose 5-phosphate

Modules complete in this genome
- Cysteine biosynthesis, serine => cysteine (M00021)
- Methionine degradation (M00035)
- Methionine biosynthesis, aspartate => homoserine => methionine (M00017)

Related pathways
- Glycolysis / Gluconeogenesis; Alanine, aspartate and glutamate metabolism; Glycine, serine and threonine metabolism; Valine, leucine and isoleucine biosynthesis; Taurine and hypotaurine metabolism; Glutathione metabolism; Pyruvate metabolism; Propanoate metabolism; Pantothenate and CoA biosynthesis; Terpenoid backbone biosynthesis; Sulfur metabolism
